Carbohydrate-active enzymes of one genome, by CAZy family (locus or protein name [GenBank protein]).
Glycoside Hydrolases (GH) in 13 proteins; GlycosylTransferases (GT) in 42 proteins; Polysaccharide Lyases (PL) in 1 proteins; Carbohydrate Esterases (CE) in 2 proteins; Carbohydrate-Binding Modules (CBM) in 2 proteins

GH1
  E2R41_09405 [QWL45614.1]
GH13
  E2R41_05180 (TreY) [QWL44885.1]
  E2R41_05990 [QWL45017.1]
  E2R41_07775 [QWL46039.1]
  E2R41_01630 [QWL44270.1]
GH15
  E2R41_07650 [QWL45299.1]
GH28
  E2R41_01230 [QWL44202.1]
GH38
  E2R41_03050 [QWL44517.1]
GH39
  E2R41_09850 [QWL45692.1]
GH65
  E2R41_00645 [QWL44106.1]
GHnc
  E2R41_01615 [QWL44268.1]
GT1
  E2R41_00810 [QWL44132.1]
GT2
  E2R41_01505 [QWL44253.1]
  E2R41_06385 [QWL46012.1]
  E2R41_02630 [QWL44438.1]
  E2R41_03610 [QWL44613.1]
  E2R41_02640 [QWL44440.1]
  E2R41_00235 [QWL44031.1]
GT4
  E2R41_03600 [QWL44611.1]
  E2R41_03575 [QWL44606.1]
  E2R41_00830 [QWL44135.1]
  E2R41_04110 [QWL44700.1]
  E2R41_03595 [QWL44610.1]
  E2R41_02655 [QWL44442.1]
  E2R41_02610 [QWL45942.1]
  E2R41_07485 [QWL46035.1]
  E2R41_03615 [QWL44614.1]
  E2R41_02675 [QWL44446.1]
  E2R41_08260 [QWL45406.1]
  E2R41_04215 [QWL44720.1]
  E2R41_02680 [QWL44447.1]
  E2R41_02695 [QWL44450.1]
  E2R41_05140 [QWL44878.1]
  E2R41_06415 [QWL46013.1]
  E2R41_01865 [QWL44310.1]
  E2R41_01360 [QWL44227.1]
  E2R41_05115 (GlgA) [QWL44873.1]
  E2R41_00805 [QWL44131.1]
GT9
  E2R41_07465 [QWL45266.1]
  E2R41_07475 [QWL45267.1]
  E2R41_07515 [QWL45273.1]
GT20
  E2R41_07625 [QWL45295.1]
GT28
  E2R41_06745 [QWL45139.1]
GT39
  E2R41_08125 [QWL45381.1]
GT51
  E2R41_01920 [QWL44320.1]
  E2R41_01370 [QWL44229.1]
  E2R41_04020 [QWL44683.1]
GT119
  E2R41_06750 (FtsW) [QWL45140.1]
  E2R41_00105 [QWL44010.1]
GTnc
  E2R41_07480 [QWL45268.1]
  E2R41_01800 [QWL44298.1]
  E2R41_02725 [QWL44455.1]
  E2R41_07535 [QWL45277.1]
PL1
  E2R41_01425 (fragment) [QWL44238.1]
CE14
  E2R41_03430 [QWL44581.1]
  E2R41_03220 (McA) [QWL45951.1]
CBM48+GH13
  E2R41_05995 (GlgB) [QWL45018.1]
  E2R41_05185 (TreZ) [QWL44886.1]

This is Rathayibacter toxicus SA19-06.